# Klebsiella michiganensis Kox101

Carbohydrate-active enzymes of this genome, by CAZy family (locus or protein name [GenBank protein]).
Taxonomy ID: 1134687
Lineage: cellular organisms; Bacteria; Pseudomonadati; Pseudomonadota; Gammaproteobacteria; Enterobacterales; Enterobacteriaceae; Klebsiella
Glycoside Hydrolases (GH) in 96 proteins; GlycosylTransferases (GT) in 48 proteins; Polysaccharide Lyases (PL) in 7 proteins; Carbohydrate Esterases (CE) in 5 proteins; Auxiliary Activitys (AA) in 1 proteins; Carbohydrate-Binding Modules (CBM) in 20 proteins

GH1
  LUW94_26555 (BglA) [UHD04881.1]
  LUW94_15240 [UHD02798.1]
  LUW94_01925 (AscB) [UHD05675.1]
  LUW94_09465 [UHD07062.1]
  LUW94_00480 [UHD05416.1]
  LUW94_28310 [UHD05206.1]
  LUW94_13450 [UHD07793.1]
  LUW94_28225 [UHD05189.1]
  LUW94_05965 [UHD06411.1]
  LUW94_27280 [UHD05011.1]
GH2
  LUW94_25800 (EbgA) [UHD04740.1]
  LUW94_29890 (LacZ) [UHD08315.1]
  LUW94_06540 [UHD06515.1]
GH3
  LUW94_01965 (BglX) [UHD05683.1]
  LUW94_04150 [UHD06079.1]
  LUW94_11065 (NagZ) [UHD07359.1]
  LUW94_10030 [UHD07163.1]
GH4
  LUW94_22935 [UHD04212.1]
  LUW94_19585 [UHD03602.1]
  LUW94_22550 [UHD04145.1]
  LUW94_12195 [UHD07564.1]
  LUW94_02780 [UHD05836.1]
  LUW94_10485 [UHD07249.1]
GH5+CBM35
  LUW94_28220 [UHD08259.1]
GH8
  LUW94_23650 (BcsZ) [UHD04346.1]
  LUW94_23595 [UHD04336.1]
GH13
  LUW94_19575 (TreC) [UHD03600.1]
  LUW94_23370 [UHD04296.1]
  LUW94_03160 (AmyA) [UHD05898.1]
  LUW94_05480 [UHD06321.1]
  LUW94_05450 [UHD06315.1]
  LUW94_07860 (TreY) [UHD06764.1]
GH18
  LUW94_10695 [UHD07290.1]
GH18+CBM5
  LUW94_18345 [UHD03377.1]
  LUW94_14740 [UHD02701.1]
GH19
  LUW94_15570 [UHD02861.1]
  LUW94_10285 [UHD07212.1]
GH19+CBM73
  LUW94_17360 [UHD03189.1]
GH23
  LUW94_18495 (SltY) [UHD03405.1]
  LUW94_20505 [UHD03777.1]
  LUW94_04130 (EmtA) [UHD06075.1]
  LUW94_00165 (MltF) [UHD05357.1]
  LUW94_26250 (MltC) [UHD08240.1]
GH23+CBM50+CBM50
  LUW94_17220 (MltD) [UHD03169.1]
GH24
  LUW94_23710 [UHD04358.1]
  LUW94_03450 [UHD05950.1]
  LUW94_07520 [UHD08074.1]
  LUW94_11585 [UHD07455.1]
GH28
  LUW94_15375 [UHD02823.1]
  LUW94_00460 [UHD05412.1]
GH31
  LUW94_22885 (YicI) [UHD04202.1]
  LUW94_13425 [UHD07788.1]
GH32
  LUW94_15225 [UHD02795.1]
  LUW94_21825 [UHD04006.1]
  LUW94_15035 [UHD02758.1]
  LUW94_27215 [UHD05001.1]
GH36
  LUW94_21920 [UHD04025.1]
GH37
  LUW94_23720 [UHD04360.1]
  LUW94_04135 [UHD06076.1]
GH42
  LUW94_19780 [UHD03639.1]
  LUW94_15995 [UHD02940.1]
GH43
  LUW94_17820 [UHD03275.1]
GH43+CBM91
  LUW94_22040 [UHD04049.1]
  LUW94_25710 [UHD04723.1]
  LUW94_09525 [UHD07071.1]
GH53
  LUW94_16000 [UHD02941.1]
GH63
  LUW94_25775 (YgjK) [UHD04735.1]
GH77
  LUW94_24350 (MalQ) [UHD04473.1]
GH78
  LUW94_08380 [UHD06865.1]
GH88
  LUW94_22015 [UHD04044.1]
  LUW94_12300 [UHD07584.1]
GH91
  LUW94_21820 [UHD04005.1]
GH102
  LUW94_27630 (MltA) [UHD05078.1]
GH103
  LUW94_28395 (MltB) [UHD05223.1]
GH105
  LUW94_00450 [UHD05411.1]
  LUW94_03565 [UHD05969.1]
GH108
  LUW94_18355 [UHD03379.1]
  LUW94_09270 [UHD07025.1]
  LUW94_05565 [UHD06338.1]
  LUW94_13190 [UHD07745.1]
GH127
  LUW94_23300 [UHD04283.1]
GH172
  LUW94_15040 [UHD02759.1]
GH186
  LUW94_11290 (MdoG) [UHD07400.1]
  LUW94_08685 [UHD06919.1]
GHnc
  LUW94_23375 [UHD04297.1]
  LUW94_03400 [UHD05940.1]
  LUW94_30565 [UHD08466.1]
  LUW94_30960 [UHD08618.1]
  LUW94_09890 [UHD07137.1]
  LUW94_11120 (YceG) [UHD07369.1]
GT2
  LUW94_24030 [UHD04414.1]
  LUW94_17070 [UHD03141.1]
  LUW94_23640 (BcsA) [UHD04344.1]
  LUW94_23110 [UHD04246.1]
  LUW94_23955 (ArnC) [UHD04399.1]
  LUW94_23185 [UHD04261.1]
  LUW94_23120 [UHD04248.1]
  LUW94_02480 [UHD05779.1]
  LUW94_02470 [UHD05777.1]
  LUW94_03085 [UHD05883.1]
  LUW94_11285 (MdoH) [UHD07399.1]
GT4
  LUW94_23130 [UHD04250.1]
  LUW94_23125 [UHD04249.1]
  LUW94_17075 [UHD03142.1]
  LUW94_17080 [UHD03143.1]
  LUW94_12385 [UHD07599.1]
  LUW94_02395 [UHD05763.1]
  LUW94_02475 [UHD05778.1]
  LUW94_02390 [UHD05762.1]
GT4+GT2
  LUW94_20230 [UHD03722.1]
GT5
  LUW94_24310 (GlgA) [UHD04466.1]
GT9
  LUW94_23145 [UHD04253.1]
  LUW94_23160 (RfaC) [UHD04256.1]
  LUW94_23135 (RfaQ) [UHD04251.1]
  LUW94_23165 (RfaF) [UHD04257.1]
  LUW94_10745 [UHD07300.1]
GT19
  LUW94_17380 (LpxB) [UHD03193.1]
GT20
  LUW94_03545 (OtsA) [UHD05965.1]
GT26
  LUW94_21345 (RffM) [UHD03921.1]
GT28
  LUW94_17920 (MurG) [UHD03295.1]
GT30
  LUW94_23115 (WaaA) [UHD04247.1]
GT35
  LUW94_24315 (GlgP) [UHD04467.1]
  LUW94_24345 (MalP) [UHD04472.1]
GT51
  LUW94_17545 (MrcB) [UHD03224.1]
  LUW94_24385 (MrcA) [UHD04480.1]
  LUW94_25180 (MtgA) [UHD04625.1]
  LUW94_00330 (PbpC) [UHD05388.1]
GT56
  LUW94_21355 [UHD03923.1]
GT73
  LUW94_23155 [UHD04255.1]
GT83
  LUW94_23970 (ArnT) [UHD04402.1]
GT111+GT8
  LUW94_02460 [UHD05775.1]
GT119
  LUW94_17925 (FtsW) [UHD03296.1]
  LUW94_14445 (MrdB) [UHD07970.1]
GT120
  LUW94_21350 (WzyE) [UHD03922.1]
GT121
  LUW94_23150 [UHD04254.1]
GTnc
  LUW94_02375 [UHD05759.1]
PL2
  LUW94_11840 [UHD07504.1]
PL9
  LUW94_22315 [UHD04099.1]
PL17
  LUW94_03990 [UHD06052.1]
PL22
  LUW94_27225 [UHD08250.1]
  LUW94_27190 [UHD04996.1]
PL38
  LUW94_03995 [UHD06053.1]
  LUW94_04020 [UHD06058.1]
CE4
  LUW94_11900 (PuuE) [UHD07514.1]
CE8
  LUW94_08545 [UHD06894.1]
  LUW94_13745 [UHD07849.1]
CE9
  LUW94_14280 (NagA) [UHD07945.1]
CE11
  LUW94_17890 (LpxC) [UHD03289.1]
AA10+CBM73
  LUW94_19550 (GbpA) [UHD03595.1]
CBM34+GH13
  LUW94_16435 (MalZ) [UHD08161.1]
CBM41+CBM48+GH13
  LUW94_17560 (PulA) [UHD03227.1]
CBM48+GH13
  LUW94_24295 (GlgB) [UHD04463.1]
  LUW94_24300 (GlgX) [UHD04464.1]
  LUW94_07855 (GlgX) [UHD06763.1]
  LUW94_07865 (TreZ) [UHD06765.1]
CBM50
  LUW94_26665 [UHD04902.1]
  LUW94_07345 (LysM) [UHD06672.1]
  LUW94_27925 (NlpD) [UHD08254.1]
  LUW94_03705 (MepM) [UHD05995.1]